Betaine biosynthesis via choline pathway in Reticulomyxa filosa

Class: Amine and polyamine biosynthesis. Proteins placed by automatic annotation (unreviewed entries).

Sub-pathway: betaine aldehyde from choline (monooxygenase route)
Step 1 of 1: choline monooxygenase (EC 1.14.15.7). Genes: RFI_28741 (X6M4S1)
  choline + 2 reduced [2Fe-2S]-[ferredoxin] + O2 + 2 H(+) = betaine aldehyde hydrate + 2 oxidized [2Fe-2S]-[ferredoxin] + H2O [RHEA:17769]
